Lipoprotein biosynthesis (signal peptide cleavage) in Sphaerochaeta pleomorpha str. Grapes

Class: Protein modification. Proteins placed by automatic annotation (unreviewed entries).

Other members. Genes: lspA (SpiGrapes_2059, G8QQZ8), lspA (SpiGrapes_2872, G8QX40)
